Protein degradation > ER-associated protein degradation (ERAD) machinery > EBS7 plant-specific component
Chondrus crispus, MapMan bin assignment (Mercator4 X4, Ensembl Plants 39)

Identifier: 19.1.9
Parent bin: Protein degradation > ER-associated protein degradation (ERAD) machinery

Genes assigned to this bin (1):
- CHC_T00003472001 (hypothetical protein)
